Organism: Panicum hallii
Source: MapMan bin assignment (PLAZA 5.0)

Genes assigned to this bin (3):
- Pahal.2G229900
- Pahal.7G319200
- Pahal.9G181500

MapMan bin: Solute transport > carrier-mediated transport > fatty acid transporter (FAX)
Identifier: 24.2.21
Parent bin: Solute transport > carrier-mediated transport
